Glutamine biosynthesis in Paraburkholderia xenovorans LB400

Genome GCF_000013645.1 (Betaproteobacteria); 6 of 6 orthologous groups present.

- GdhA, Glutamate dehydrogenase (COG0334; EC 1.4.1.2;EC 1.4.1.4): BXE_RS08630 (WP_011487967.1, 316 aa), BXE_RS18905 (WP_011489819.1, 440 aa)
  L-glutamate + NAD(+) + H2O = 2-oxoglutarate + NH4(+) + NADH + H(+); L-glutamate + NADP(+) + H2O = 2-oxoglutarate + NH4(+) + NADPH + H(+)
- GlnA, Glutamine synthetase (COG0174; EC 6.3.1.2): BXE_RS14380 (WP_011489007.1, 471 aa), BXE_RS32250 (WP_007177776.1, 444 aa)
  L-glutamate + NH4(+) + ATP = L-glutamine + ADP + phosphate + H(+)
- GltB1, Glutamate synthase domain 1 (COG0067; EC 1.4.1.13): BXE_RS20070 (WP_011490026.1, 1567 aa)
  2 L-glutamate + NADP(+) = L-glutamine + 2-oxoglutarate + NADPH + H(+)
- GltB2, Glutamate synthase domain 2 (COG0069; EC 1.4.1.13): BXE_RS02255 (WP_011486813.1, 536 aa), BXE_RS20070 (WP_011490026.1, 1567 aa)
  2 L-glutamate + NADP(+) = L-glutamine + 2-oxoglutarate + NADPH + H(+)
- GltB3, Glutamate synthase domain 3 (COG0070; EC 1.4.1.13): BXE_RS20070 (WP_011490026.1, 1567 aa)
  2 L-glutamate + NADP(+) = L-glutamine + 2-oxoglutarate + NADPH + H(+)
- GltD, NADPH-dependent glutamate synthase small chain (COG0493; EC 1.4.1.13): BXE_RS14705 (WP_011489074.1, 681 aa), BXE_RS14820 (WP_011489097.1, 449 aa), BXE_RS20065 (WP_011490025.1, 489 aa)
  2 L-glutamate + NADP(+) = L-glutamine + 2-oxoglutarate + NADPH + H(+)
